AGORA2 Bifidobacterium pseudolongum subsp Pseudolongum DSM 20099: Glutamate metabolism
Organism: Bifidobacterium pseudolongum subsp Pseudolongum DSM 20099
5 reactions and 8 genes.

1. glutamate racemase (GLUR), EC 5.1.1.3
   D-Glutamate <=> L-glutamate  (cytosol)
   Genes: g.239965.CDS.891 or g.239965.CDS.634
   MetaNetX MNXR31606

2. Glutamine Synthetase (GLNS), EC 6.3.1.2
   ATP + L-glutamate + Ammonium => ADP + L-glutamine + proton + hydrogenphosphate  (cytosol)
   Genes: g.239965.CDS.315 or g.239965.CDS.435
   Rhea 16172; KEGG R00253; MetaNetX MNXR100024

3. glutaminase (GLUN), EC 1.4.1.13, 1.4.7.1, 3.5.1.2, 3.5.1.38, 4.3.3.6, 6.3.4.2, 6.3.5.2, 6.3.5.4, 6.3.5.5
   L-glutamine + Water => L-glutamate + Ammonium  (cytosol)
   Genes: g.239965.CDS.443
   Rhea 15892; KEGG R00256; MetaNetX MNXR100030

4. glutamate dehydrogenase (NADP) (GLUDy), EC 1.4.1.4
   L-glutamate + Water + Nicotinamide adenine dinucleotide phosphate <=> 2-Oxoglutarate + proton + Nicotinamide adenine dinucleotide phosphate - reduced + Ammonium  (cytosol)
   Genes: g.239965.CDS.1314
   MetaNetX MNXR82980

5. L-Glutamate:NADP+ oxidoreductase (transaminating) (GLUOX), EC 1.4.1.13
   2 L-glutamate + Nicotinamide adenine dinucleotide phosphate <=> 2-Oxoglutarate + L-glutamine + proton + Nicotinamide adenine dinucleotide phosphate - reduced  (cytosol)
   Genes: g.239965.CDS.723 and g.239965.CDS.849
   MetaNetX MNXR31609